AGORA2 Lachnospiraceae nov ERR1204058: Glutamate metabolism
Organism: Lachnospiraceae nov ERR1204058
5 reactions and 11 genes.
Reactions are grouped by the subsystem they have in other AGORA2 strains.

1. glutamate racemase (GLUR), EC 5.1.1.3
   D-Glutamate <=> L-glutamate  (cytoplasm)
   Genes: ERR1204058.contigs.RAST.CDS.710

2. Glutamine Synthetase (GLNS), EC 6.3.1.2
   ATP + L-glutamate + Ammonium => ADP + L-glutamine + proton + hydrogenphosphate  (cytoplasm)
   Genes: ERR1204058.contigs.RAST.CDS.3664 or ERR1204058.contigs.RAST.CDS.3665 or ERR1204058.contigs.RAST.CDS.1834

3. glutaminase (GLUN), EC 1.4.1.13, 1.4.7.1, 3.5.1.2, 3.5.1.38, 4.3.3.6, 6.3.4.2, 6.3.5.2, 6.3.5.4, 6.3.5.5
   L-glutamine + Water => L-glutamate + Ammonium  (cytoplasm)
   Genes: ERR1204058.contigs.RAST.CDS.3580

4. glutamate dehydrogenase (NADP) (GLUDy), EC 1.4.1.4
   L-glutamate + Water + Nicotinamide adenine dinucleotide phosphate <=> 2-Oxoglutarate + proton + Nicotinamide adenine dinucleotide phosphate - reduced + Ammonium  (cytoplasm)
   Genes: ERR1204058.contigs.RAST.CDS.2995

5. L-Glutamate:NADP+ oxidoreductase (transaminating) (GLUOX), EC 1.4.1.13
   2 L-glutamate + Nicotinamide adenine dinucleotide phosphate <=> 2-Oxoglutarate + L-glutamine + proton + Nicotinamide adenine dinucleotide phosphate - reduced  (cytoplasm)
   Genes: (ERR1204058.contigs.RAST.CDS.1773 or ERR1204058.contigs.RAST.CDS.1753) and (ERR1204058.contigs.RAST.CDS.1752 or ERR1204058.contigs.RAST.CDS.1306 or ERR1204058.contigs.RAST.CDS.2755)